Chorismate biosynthesis in Anaeromyces robustus

Class: Metabolic intermediate biosynthesis. Proteins placed by automatic annotation (unreviewed entries).

Sub-pathway: chorismate from D-erythrose 4-phosphate and phosphoenolpyruvate
Step 1 of 7: 3-deoxy-7-phosphoheptulonate synthase (EC 2.5.1.54). Genes: BCR32DRAFT_330710 (A0A1Y1VST6)
  D-erythrose 4-phosphate + phosphoenolpyruvate + H2O = 7-phospho-2-dehydro-3-deoxy-D-arabino-heptonate + phosphate [RHEA:14717]
Step 6 of 7: 3-phosphoshikimate 1-carboxyvinyltransferase (EC 2.5.1.19); 3-dehydroquinate synthase (EC 4.2.3.4); 3-dehydroquinate dehydratase (EC 4.2.1.10); shikimate dehydrogenase (NADP(+)) (EC 1.1.1.25); shikimate kinase (EC 2.7.1.71). Genes: BCR32DRAFT_292410 (A0A1Y1XAM4)
  3-phosphoshikimate + phosphoenolpyruvate = 5-O-(1-carboxyvinyl)-3-phosphoshikimate + phosphate [RHEA:21256]
  7-phospho-2-dehydro-3-deoxy-D-arabino-heptonate = 3-dehydroquinate + phosphate [RHEA:21968]
  3-dehydroquinate = 3-dehydroshikimate + H2O [RHEA:21096]
  shikimate + NADP(+) = 3-dehydroshikimate + NADPH + H(+) [RHEA:17737]
  shikimate + ATP = 3-phosphoshikimate + ADP + H(+) [RHEA:13121]
Step 7 of 7: chorismate synthase (EC 4.2.3.5). Genes: BCR32DRAFT_262718 (A0A1Y1XBC9)
  5-O-(1-carboxyvinyl)-3-phosphoshikimate = chorismate + phosphate [RHEA:21020]
